Organism: Pterocles gutturalis. Proteins placed by automatic annotation (unreviewed entries).

Other members. Genes: N339_02445 (A0A093BR43), N339_02840 (A0A093CA64)

Pathway: sulfate assimilation (sulfur metabolism) in Pterocles gutturalis.
